# Chromatin organisation > DNA methylation > RNA-directed DNA methylation (RdDM) pathway > endoribonuclease (DCL3)

Organism: Ananas comosus
Source: MapMan bin assignment (PLAZA 5.0)

Genes assigned to this bin (2):
- Aco007693
- LOC109716279 (endoribonuclease Dicer homolog 3a-like)

Identifier: 12.5.1.8
Parent bin: Chromatin organisation > DNA methylation > RNA-directed DNA methylation (RdDM) pathway
